# RNA biosynthesis > transcriptional regulation > Homeobox  transcription factor superfamily > transcription factor (PINTOX)

Organism: Medicago truncatula
Source: MapMan bin assignment (PLAZA 5.0)

Genes assigned to this bin (1):
- Medtr3g107530

Identifier: 15.5.3.10
Parent bin: RNA biosynthesis > transcriptional regulation > Homeobox  transcription factor superfamily
